Lipid metabolism > glycerolipid metabolism > phosphatidate biosynthesis > diacylglycerol kinase
Glycine max, MapMan bin assignment (MapMan store resource 533)

Identifier: 5.2.1.4
Parent bin: Lipid metabolism > glycerolipid metabolism > phosphatidate biosynthesis

Genes assigned to this bin (13):
DGK10, DGK11, DGK12, DGK2, DGK3, DGK4, DGK5, DGK6, DGK7, DGK8, DGK9, glyma.12g106500, glyma.13g302200
